Organism: Olea europaea var. sylvestris
Source: Oeuropaea_sylvestrisCyc enzyme list, placed on PMN pathways by enzyme name (computationally predicted pathway/genome database)

Steps:
1. a CDP-diacylglycerol + myo-inositol => a 1-phosphatidyl-1D-myo-inositol + CMP + H+ (EC 2.7.8.11)
   enzyme: phosphatidylinositol synthase, encoded by Oeu061402.1, Oeu005708.1
2. a 1-phosphatidyl-1D-myo-inositol + ATP => a 1-phosphatidyl-1D-myo-inositol 3-phosphate + ADP + H+ (EC 2.7.1.137)
   enzyme: phosphatidylinositol 3-kinase, encoded by Oeu036965.1, Oeu008667.1, Oeu013809.1, Oeu006195.1, Oeu054064.1, Oeu022146.1
3. a 1-phosphatidyl-1D-myo-inositol 3-phosphate + ATP => 1-phosphatidyl-1D-myo-inositol 3,5-bisphosphate + ADP + H+ (EC 2.7.1.150)
   enzyme: phosphatidylinositol-3-phosphate 5-kinase, encoded by Oeu013439.1, Oeu000947.1, Oeu036996.1, Oeu032806.1, Oeu030622.1, Oeu038258.1, Oeu000380.2, Oeu006745.1, Oeu006747.1, Oeu030020.2, Oeu034327.1, Oeu045875.1, Oeu004781.1, Oeu004780.1
   follows step 4
4. 1-phosphatidyl-1D-myo-inositol 3,5-bisphosphate + H2O => a 1-phosphatidyl-1D-myo-inositol 3-phosphate + phosphate (EC 3.1.3)
   enzyme: PI(3,5)P25'phosphatase, encoded by Oeu055327.1, Oeu013894.4, Oeu030624.1, Oeu006744.1, Oeu015476.1, Oeu019095.1
5. a 1-phosphatidyl-1D-myo-inositol + ATP => a 1-phosphatidyl-1D-myo-inositol 4-phosphate + ADP + H+ (EC 2.7.1.67)
   enzyme: phosphatidylinositol 4-kinase, encoded by Oeu020770.2, Oeu010510.2, Oeu057809.3, Oeu004948.1, Oeu001648.1, Oeu047692.2, Oeu055029.2, Oeu040726.1, Oeu051378.3, Oeu055075.1, Oeu024149.2, Oeu038546.2, Oeu021810.1, Oeu041051.1, Oeu009518.1
   follows step 1
6. a 1-phosphatidyl-1D-myo-inositol 4-phosphate + ATP => a 1-phosphatidyl-1D-myo-inositol 4,5-bisphosphate + ADP + H+ (EC 2.7.1.68)
   enzyme: phosphatidylinositol 4 phosphate 5 kinase, encoded by Oeu043243.1, Oeu016996.1, Oeu026140.1, Oeu026141.1, Oeu039236.1, Oeu017281.1, Oeu012025.1, Oeu021496.1, Oeu017860.1, Oeu017861.1, Oeu040429.1, Oeu014632.1, Oeu057788.1, Oeu008896.1, Oeu008897.1, Oeu032491.1, Oeu030033.1, Oeu029505.1, Oeu050260.1, Oeu056531.1, Oeu037426.1, Oeu011567.1, Oeu043784.2, Oeu037425.1, Oeu041476.1, Oeu033123.1, Oeu034850.1, Oeu002665.1
7. a 1-phosphatidyl-1D-myo-inositol 4,5-bisphosphate + ATP => 1-phosphatidyl-1D-myo-inositol 3,4,5-trisphosphate + ADP + H+ (EC 2.7.1.153)
   no enzyme is linked to this step in the database
8. a 1-phosphatidyl-1D-myo-inositol 4-phosphate + ATP => a 1-phosphatidyl-1D-myo-inositol 3,4-bisphosphate + ADP + H+ (EC 2.7.1.154)
   no enzyme is linked to this step in the database
   follows step 5

Genes (71): Oeu061402.1, Oeu005708.1, Oeu036965.1, Oeu008667.1, Oeu013809.1, Oeu006195.1, Oeu054064.1, Oeu022146.1, Oeu013439.1, Oeu000947.1, Oeu036996.1, Oeu032806.1, Oeu030622.1, Oeu038258.1, Oeu000380.2, Oeu006745.1, Oeu006747.1, Oeu030020.2, Oeu034327.1, Oeu045875.1, Oeu004781.1, Oeu004780.1, Oeu055327.1, Oeu013894.4, Oeu030624.1, Oeu006744.1, Oeu015476.1, Oeu019095.1, Oeu020770.2, Oeu010510.2, Oeu057809.3, Oeu004948.1, Oeu001648.1, Oeu047692.2, Oeu055029.2, Oeu040726.1, Oeu051378.3, Oeu055075.1, Oeu024149.2, Oeu038546.2, Oeu021810.1, Oeu041051.1, Oeu009518.1, Oeu043243.1, Oeu016996.1, Oeu026140.1, Oeu026141.1, Oeu039236.1, Oeu017281.1, Oeu012025.1, Oeu021496.1, Oeu017860.1, Oeu017861.1, Oeu040429.1, Oeu014632.1, Oeu057788.1, Oeu008896.1, Oeu008897.1, Oeu032491.1, Oeu030033.1, Oeu029505.1, Oeu050260.1, Oeu056531.1, Oeu037426.1, Oeu011567.1, Oeu043784.2, Oeu037425.1, Oeu041476.1, Oeu033123.1, Oeu034850.1, Oeu002665.1

The pathway described above is: 3-phosphoinositide biosynthesis

Identifier: PWY-6352
Synonyms: phosphatidylinositol-3,4-bisphosphate biosynthesis; phosphatidylinositol 3-phosphate biosynthesis; phosphatidylinositol-3,4,5-triphosphate biosynthesis
Pathway class: Phospholipid Biosynthesis
Linked pathways: myo-inositol -> myo-inositol biosynthesis
Evidence in the reference record: computational

Summary (from the reference record of this pathway):
Phosphoinositides play a key role in signal transduction in the eukaryotic cell, transmitting signals from the cell surface to modulate intracellular processes. One well known phosphoinositide pathway produces the secondary messengers D-myo-inositol (1,4,5)-trisphosphate and diacylglycerol and is described in D-myo-inositol (1,4,5)-trisphosphate biosynthesis.

The 3-phosphoinositide pathway described here is another one of the major pathways of intracellular signal transduction. At the center of this pathway are the phosphatidylinositol 3-kinases (PI 3-kinases), enzymes that produce the monophosphate phosphatidylinositol 3-phosphate, the bisphosphate phosphatidylinositol 3,4-bisphosphate and the trisphosphate phosphatidylinositol 3,4,5-trisphosphate, all important compounds in signaling cascades that influences a wide variety of cellular functions.

The 3-phosphoinositide pathway has been implicated in growth factor-dependent mitogenesis, membrane ruffling and glucose uptake, cell proliferation, oncogenic transformation, cell survival, cell migration, and intracellular protein trafficking. [PMID 8086005]. Some of the products of the PI 3-kinases, namely phosphatidylinositol 3,4-bisphosphate and the trisphosphate phosphatidylinositol 3,4,5-trisphosphate, are almost absent in quiescent cells but are produced rapidly upon stimulation by a variety of factors, suggesting a likely function as second messengers. In addition, these compounds do not seem to be substrates for phospholipases C [PMID 2553693], and it has been proposed that they may act via the activation of certain protein kinases such as Akt/RAC/PKB and certain protein kinase C isoforms [PMID 8181054, 7798235].

The enzymes responsible for the generation of 3' phosphoinositides, phosphatidylinositol 3-kinases, have been assigned to three classes based on structural similarity, substrate specificity, and probable mechanism of activation [PMID 9247130].

Class I is composed of heterodimeric enzymes, each containing one catalytic subunit, encoded by PIK3CA, PIK3CB, PIK3CG or PIK3CD, and one regulatory subunit, encoded by PIK3R1, PIK3R2, PIK3R3, PIK3R5 or PIK3R6. Even though all class I enzymes can phosphorylate in vitro phosphatidylinositol, a 1-phosphatidyl-1D-myo-inositol 4-phosphate and a 1-phosphatidyl-1D-myo-inositol 4,5-bisphosphate, only the later is beleived to be the in vivo substrate (EC 2.7.1.153).

Class II enzymes are monomeric proteins that are distinguished by a carboxy-terminal C2 (CalB) Ca2+-binding domain [PMID 9632630], and are encoded by PIK3C2A, PIK3C2B and PIK3C2G. They accept several types of substrates, and are the only mammalian enzyme thought to catalyze EC 2.7.1.154.

Class III enzymes are heterodimeric, composed of a catalytic subunit (PIK3C3) and a regulatory subunit (PIK3R4). These enzymes, which are homologs of the yeast Vps34p protein, can only phosphorylate an L-1-phosphatidyl-inositol (EC 2.7.1.137).
